# Amino acid metabolism > biosynthesis > glutamate family > glutamate-derived amino acids > ornithine

Organism: Helianthus annuus
Source: MapMan bin assignment (PLAZA 5.0)

Amino acid metabolism > biosynthesis > glutamate family > glutamate-derived amino acids > ornithine > N-acetylglutamate synthase (4):
HanXRQChr01g0018181 HanXRQChr13g0405831 HanXRQChr13g0416901 HanXRQChr14g0445291

Amino acid metabolism > biosynthesis > glutamate family > glutamate-derived amino acids > ornithine > N-acetylglutamate kinase (3):
- HanXRQChr10g0278111
- HanXRQChr10g0278011
- HanXRQChr11g0330611

Amino acid metabolism > biosynthesis > glutamate family > glutamate-derived amino acids > ornithine > N-acetylglutamate-5-phosphate reductase (3):
- HanXRQChr16g0528561
- HanXRQChr13g0402421
- HanXRQChr10g0318401

Amino acid metabolism > biosynthesis > glutamate family > glutamate-derived amino acids > ornithine > N2-acetylornithine aminotransferase (1):
- HanXRQChr15g0468781

Amino acid metabolism > biosynthesis > glutamate family > glutamate-derived amino acids > ornithine > N2-acetylornithine:glutamate acetyltransferase (1):
HanXRQChr14g0453741

Amino acid metabolism > biosynthesis > glutamate family > glutamate-derived amino acids > ornithine > N2-acetylornithine deacetylase (2):
HanXRQChr06g0178401 HanXRQChr10g0285061

Identifier: 4.1.1.1.1
Parent bin: Amino acid metabolism > biosynthesis > glutamate family > glutamate-derived amino acids
Child terms with annotated genes: Amino acid metabolism > biosynthesis > glutamate family > glutamate-derived amino acids > ornithine > N-acetylglutamate synthase (4); Amino acid metabolism > biosynthesis > glutamate family > glutamate-derived amino acids > ornithine > N-acetylglutamate kinase (3); Amino acid metabolism > biosynthesis > glutamate family > glutamate-derived amino acids > ornithine > N-acetylglutamate-5-phosphate reductase (3); Amino acid metabolism > biosynthesis > glutamate family > glutamate-derived amino acids > ornithine > N2-acetylornithine aminotransferase (1); Amino acid metabolism > biosynthesis > glutamate family > glutamate-derived amino acids > ornithine > N2-acetylornithine:glutamate acetyltransferase (1); Amino acid metabolism > biosynthesis > glutamate family > glutamate-derived amino acids > ornithine > N2-acetylornithine deacetylase (2)
